Isopentenyl diphosphate biosynthesis via DXP pathway in Cryobacterium suzukii

Class: Isoprenoid biosynthesis. Proteins placed by automatic annotation (unreviewed entries).

Sub-pathway: isopentenyl diphosphate from 1-deoxy-D-xylulose 5-phosphate
Step 1 of 6: 1-deoxy-D-xylulose-5-phosphate reductoisomerase (EC 1.1.1.267). Genes: dxr (E3T39_10685, A0A4R9AE97)
  2-C-methyl-D-erythritol 4-phosphate + NADP(+) = 1-deoxy-D-xylulose 5-phosphate + NADPH + H(+) [RHEA:13717]
Step 3 of 6: 4-(cytidine 5'-diphospho)-2-C-methyl-D-erythritol kinase (EC 2.7.1.148). Genes: ispE (E3T39_14445, A0A4R9AE00)
  4-CDP-2-C-methyl-D-erythritol + ATP = 4-CDP-2-C-methyl-D-erythritol 2-phosphate + ADP + H(+) [RHEA:18437]
Step 4 of 6: 2-C-methyl-D-erythritol 2,4-cyclodiphosphate synthase (EC 4.6.1.12); 2-C-methyl-D-erythritol 4-phosphate cytidylyltransferase (EC 2.7.7.60). Genes: ispDF (E3T39_05345, A0A4R9AGB4)
  4-CDP-2-C-methyl-D-erythritol 2-phosphate = 2-C-methyl-D-erythritol 2,4-cyclic diphosphate + CMP [RHEA:23864]
  2-C-methyl-D-erythritol 4-phosphate + CTP + H(+) = 4-CDP-2-C-methyl-D-erythritol + diphosphate [RHEA:13429]
Step 5 of 6: (E)-4-hydroxy-3-methylbut-2-enyl-diphosphate synthase (flavodoxin) (EC 1.17.7.3). Genes: ispG (E3T39_10615, A0A4R9AE72)
  (2E)-4-hydroxy-3-methylbut-2-enyl diphosphate + oxidized [flavodoxin] + H2O + 2 H(+) = 2-C-methyl-D-erythritol 2,4-cyclic diphosphate + reduced [flavodoxin] [RHEA:43604]
Step 6 of 6: 4-hydroxy-3-methylbut-2-enyl diphosphate reductase (EC 1.17.7.4). Genes: ispH (E3T39_14835, A0A4R9AC87)
  isopentenyl diphosphate + 2 oxidized [2Fe-2S]-[ferredoxin] + H2O = (2E)-4-hydroxy-3-methylbut-2-enyl diphosphate + 2 reduced [2Fe-2S]-[ferredoxin] + 2 H(+) [RHEA:24488]
  dimethylallyl diphosphate + 2 oxidized [2Fe-2S]-[ferredoxin] + H2O = (2E)-4-hydroxy-3-methylbut-2-enyl diphosphate + 2 reduced [2Fe-2S]-[ferredoxin] + 2 H(+) [RHEA:24825]
